Purine nucleoside salvage in Sinomonas humi

Class: Purine metabolism. Proteins placed by automatic annotation (unreviewed entries).

Member: purine-nucleoside phosphorylase (EC 2.4.2.1). Genes: LK10_17450 (A0A0B2AC75)
  a purine 2'-deoxy-D-ribonucleoside + phosphate = a purine nucleobase + 2-deoxy-alpha-D-ribose 1-phosphate [RHEA:36431]
